Clusters of the STRING functional association network
Organism: Eucalyptus grandis

Receptor-like protein kinase FERONIA-like, and Enzyme-linked receptor protein signaling pathway: EUGRSUZ_K03066, EUGRSUZ_J01388, EUGRSUZ_I00837, EUGRSUZ_H01498, EUGRSUZ_E03615, EUGRSUZ_E03616
Enzyme-linked receptor protein signaling pathway, and Receptor-like kinase WAK-like: EUGRSUZ_J02657, EUGRSUZ_J02660, EUGRSUZ_G00264, EUGRSUZ_B02708, EUGRSUZ_B02707
Mixed, incl. D-mannose binding lectin, and PAN-like domain: EUGRSUZ_K01131, EUGRSUZ_K01133, EUGRSUZ_K01410, EUGRSUZ_F02509, EUGRSUZ_E02439
Mixed, incl. Serine/threonine-protein kinase-like protein CCR3/CCR4, and Lysin motif: EUGRSUZ_I02751, EUGRSUZ_H01366, EUGRSUZ_F00404, EUGRSUZ_F04483, EUGRSUZ_A02404
Energy dependent regulation of mTOR by LKB1-AMPK, and NAF domain: EUGRSUZ_L00156, EUGRSUZ_L00155, EUGRSUZ_L00154, EUGRSUZ_K02734, A0A059ABB9, EUGRSUZ_J00641, EUGRSUZ_J00900, EUGRSUZ_J01364, EUGRSUZ_J01840, EUGRSUZ_J01591, EUGRSUZ_J03066, EUGRSUZ_J03116, EUGRSUZ_J03199, EUGRSUZ_I01128, EUGRSUZ_H00877, EUGRSUZ_H01700, EUGRSUZ_H02093, EUGRSUZ_H03882, EUGRSUZ_G02534, EUGRSUZ_G02727, EUGRSUZ_F00453, EUGRSUZ_F01100, EUGRSUZ_F01886, EUGRSUZ_F01794, EUGRSUZ_F03335, EUGRSUZ_F03878, EUGRSUZ_F03674, A0A059C6Y7, EUGRSUZ_E03831, EUGRSUZ_E03829, EUGRSUZ_E03855, EUGRSUZ_D00481, EUGRSUZ_D00638, EUGRSUZ_C00193, EUGRSUZ_C01944, EUGRSUZ_B00544, EUGRSUZ_B00547, EUGRSUZ_B01402, EUGRSUZ_B02491, EUGRSUZ_B03405, EUGRSUZ_B03773, EUGRSUZ_B04021, EUGRSUZ_A00691, EUGRSUZ_A00690
Energy dependent regulation of mTOR by LKB1-AMPK, and NAF domain: EUGRSUZ_L00156, EUGRSUZ_L00155, EUGRSUZ_L00154, EUGRSUZ_K02734, A0A059ABB9, EUGRSUZ_J00900, EUGRSUZ_J01364, EUGRSUZ_J01591, EUGRSUZ_J03066, EUGRSUZ_J03116, EUGRSUZ_J03199, EUGRSUZ_I01128, EUGRSUZ_H00877, EUGRSUZ_H01700, EUGRSUZ_H02093, EUGRSUZ_H03882, EUGRSUZ_G02534, EUGRSUZ_G02727, EUGRSUZ_F00453, EUGRSUZ_F01100, EUGRSUZ_F01886, EUGRSUZ_F03335, EUGRSUZ_F03878, A0A059C6Y7, EUGRSUZ_E03855, EUGRSUZ_D00638, EUGRSUZ_C01944, EUGRSUZ_B00544, EUGRSUZ_B00547, EUGRSUZ_B01402, EUGRSUZ_B02491, EUGRSUZ_B03773, EUGRSUZ_A00691, EUGRSUZ_A00690
Energy dependent regulation of mTOR by LKB1-AMPK, and Kinase associated domain 1: EUGRSUZ_L00156, EUGRSUZ_L00155, EUGRSUZ_K02734, A0A059ABB9, EUGRSUZ_J00900, EUGRSUZ_J01364, EUGRSUZ_J01591, EUGRSUZ_J03066, EUGRSUZ_J03199, EUGRSUZ_I01128, EUGRSUZ_H00877, EUGRSUZ_H01700, EUGRSUZ_H02093, EUGRSUZ_H03882, EUGRSUZ_G02727, EUGRSUZ_F00453, EUGRSUZ_F01100, EUGRSUZ_F01886, EUGRSUZ_F03335, EUGRSUZ_F03878, A0A059C6Y7, EUGRSUZ_E03855, EUGRSUZ_D00638, EUGRSUZ_B00544, EUGRSUZ_B00547, EUGRSUZ_B01402, EUGRSUZ_B02491, EUGRSUZ_B03773, EUGRSUZ_A00690
Energy dependent regulation of mTOR by LKB1-AMPK, and Kinase associated domain 1: EUGRSUZ_L00156, EUGRSUZ_K02734, A0A059ABB9, EUGRSUZ_J00900, EUGRSUZ_J01364, EUGRSUZ_J01591, EUGRSUZ_J03066, EUGRSUZ_J03199, EUGRSUZ_H00877, EUGRSUZ_H01700, EUGRSUZ_H03882, EUGRSUZ_G02727, EUGRSUZ_F00453, EUGRSUZ_F01100, EUGRSUZ_F01886, EUGRSUZ_F03335, EUGRSUZ_F03878, EUGRSUZ_D00638, EUGRSUZ_B00544, EUGRSUZ_B00547, EUGRSUZ_B01402, EUGRSUZ_B02491, EUGRSUZ_A00690
Cellular response to glucose starvation, and ASC domain superfamily: EUGRSUZ_L00156, EUGRSUZ_K02734, A0A059ABB9, EUGRSUZ_J00900, EUGRSUZ_J03066, EUGRSUZ_H03882, EUGRSUZ_F01100, EUGRSUZ_F03335, EUGRSUZ_F03878, EUGRSUZ_D00638, EUGRSUZ_B00544, EUGRSUZ_B01402
Nucleotide-activated protein kinase complex: EUGRSUZ_J00900, EUGRSUZ_J03066, EUGRSUZ_H03882, EUGRSUZ_F03878, EUGRSUZ_B01402
Mixed, incl. CBS domain-containing protein CBSX3, CBS domain, and Opioid Signalling: EUGRSUZ_J01591, EUGRSUZ_J03199, EUGRSUZ_G02727, EUGRSUZ_F00453, EUGRSUZ_F01886, EUGRSUZ_B02491
Chaperonin-containing T-complex: EUGRSUZ_K02244, EUGRSUZ_J00618, EUGRSUZ_I00662, EUGRSUZ_F02483, EUGRSUZ_E02761, EUGRSUZ_B03239, EUGRSUZ_A02095
Calcineurin B-like, and NAF domain: EUGRSUZ_F03674, EUGRSUZ_E03831, EUGRSUZ_E03829, EUGRSUZ_D00481, EUGRSUZ_C00193, EUGRSUZ_B04021
Calcineurin B-like, and NAF domain: EUGRSUZ_K00375, EUGRSUZ_K00380, EUGRSUZ_G00560, EUGRSUZ_F03125, EUGRSUZ_E00335, EUGRSUZ_D01755, EUGRSUZ_D02136, EUGRSUZ_C00642, A0A059CNY3, EUGRSUZ_C01333, A0A059CPM1, EUGRSUZ_C01523, EUGRSUZ_C02590, EUGRSUZ_C03043, EUGRSUZ_C04226, EUGRSUZ_B03958, EUGRSUZ_A01457
Calcineurin B-like, and NAF domain: EUGRSUZ_K00375, EUGRSUZ_K00380, EUGRSUZ_F03125, EUGRSUZ_E00335, EUGRSUZ_D02136, A0A059CNY3, EUGRSUZ_C01333, A0A059CPM1, EUGRSUZ_C01523, EUGRSUZ_B03958, EUGRSUZ_A01457
Calcineurin B-like, and NAF domain: EUGRSUZ_K00380, EUGRSUZ_F03125, EUGRSUZ_E00335, A0A059CNY3, EUGRSUZ_C01523
Ethylene-responsive protein kinase Le-CTR1, and Hsp90 protein binding: EUGRSUZ_K02712, EUGRSUZ_H05076, EUGRSUZ_C00110, EUGRSUZ_C00643, EUGRSUZ_A01919
Mixed, incl. Plant bZIP transcription factors, and Peptidyl-threonine dephosphorylation: EUGRSUZ_K01706, EUGRSUZ_K03463, EUGRSUZ_J00320, EUGRSUZ_J00644, EUGRSUZ_J00637, EUGRSUZ_J02003, EUGRSUZ_J02878, EUGRSUZ_J02879, EUGRSUZ_I01145, EUGRSUZ_I00977, EUGRSUZ_I01180, EUGRSUZ_I02742, EUGRSUZ_H04745, EUGRSUZ_G00557, EUGRSUZ_G00558, EUGRSUZ_G01436, EUGRSUZ_G02960, EUGRSUZ_F02337, A0A059BU50, EUGRSUZ_F03076, EUGRSUZ_F03302, EUGRSUZ_F03166, EUGRSUZ_E00345, EUGRSUZ_E00279, A0A059CB32, EUGRSUZ_D00104, EUGRSUZ_D01901, EUGRSUZ_D02135, EUGRSUZ_D02201, EUGRSUZ_D01895, EUGRSUZ_C01878, EUGRSUZ_C03066, EUGRSUZ_C03025, EUGRSUZ_C03732, EUGRSUZ_C03407, EUGRSUZ_B03770, EUGRSUZ_A01486, EUGRSUZ_A02171, EUGRSUZ_A02858
Mixed, incl. Plant bZIP transcription factors, and Peptidyl-threonine dephosphorylation: EUGRSUZ_K01706, EUGRSUZ_K03463, EUGRSUZ_J00320, EUGRSUZ_J00637, EUGRSUZ_J02003, EUGRSUZ_J02878, EUGRSUZ_J02879, EUGRSUZ_I01145, EUGRSUZ_I00977, EUGRSUZ_I01180, EUGRSUZ_I02742, EUGRSUZ_H04745, EUGRSUZ_G00557, EUGRSUZ_G00558, EUGRSUZ_G01436, EUGRSUZ_G02960, EUGRSUZ_F02337, A0A059BU50, EUGRSUZ_F03076, EUGRSUZ_F03166, EUGRSUZ_E00345, EUGRSUZ_E00279, EUGRSUZ_D01901, EUGRSUZ_D02135, EUGRSUZ_D02201, EUGRSUZ_D01895, EUGRSUZ_C01878, EUGRSUZ_C03066, EUGRSUZ_C03025, EUGRSUZ_C03732, EUGRSUZ_C03407, EUGRSUZ_A01486, EUGRSUZ_A02171, EUGRSUZ_A02858
Mixed, incl. Plant bZIP transcription factors, and PPM-type phosphatase, divalent cation binding: EUGRSUZ_K01706, EUGRSUZ_J00320, EUGRSUZ_J00637, EUGRSUZ_J02003, EUGRSUZ_J02878, EUGRSUZ_J02879, EUGRSUZ_I01145, EUGRSUZ_I00977, EUGRSUZ_I01180, EUGRSUZ_I02742, EUGRSUZ_H04745, EUGRSUZ_G00557, EUGRSUZ_G00558, EUGRSUZ_G01436, EUGRSUZ_G02960, EUGRSUZ_F02337, EUGRSUZ_F03076, EUGRSUZ_F03166, EUGRSUZ_E00345, EUGRSUZ_E00279, EUGRSUZ_D02135, EUGRSUZ_D02201, EUGRSUZ_C03066, EUGRSUZ_C03025, EUGRSUZ_C03732, EUGRSUZ_C03407, EUGRSUZ_A01486, EUGRSUZ_A02171, EUGRSUZ_A02858
Plant bZIP transcription factors, and MAPK signaling pathway - plant: EUGRSUZ_K01706, EUGRSUZ_J00320, EUGRSUZ_J00637, EUGRSUZ_I01145, EUGRSUZ_I01180, EUGRSUZ_I02742, EUGRSUZ_H04745, EUGRSUZ_G00557, EUGRSUZ_G00558, EUGRSUZ_G01436, EUGRSUZ_F02337, EUGRSUZ_F03076, EUGRSUZ_E00345, EUGRSUZ_D02135, EUGRSUZ_C03732, EUGRSUZ_A02171, EUGRSUZ_A02858
Plant bZIP transcription factors, and MAPK signaling pathway - plant: EUGRSUZ_I01145, EUGRSUZ_I01180, EUGRSUZ_H04745, EUGRSUZ_G00557, EUGRSUZ_G00558, EUGRSUZ_G01436, EUGRSUZ_F02337, EUGRSUZ_F03076, EUGRSUZ_E00345, EUGRSUZ_D02135, EUGRSUZ_C03732, EUGRSUZ_A02858
Mixed, incl. Plant bZIP transcription factors, and PPM-type phosphatase, divalent cation binding: EUGRSUZ_I01180, EUGRSUZ_H04745, EUGRSUZ_F02337, EUGRSUZ_D02135, EUGRSUZ_C03732, EUGRSUZ_A02858
Abscisic acid binding, and PPM-type phosphatase, divalent cation binding: EUGRSUZ_J02003, EUGRSUZ_J02878, EUGRSUZ_G02960, EUGRSUZ_F03166, EUGRSUZ_E00279, EUGRSUZ_D02201, EUGRSUZ_C03066, EUGRSUZ_C03025
Mixed, incl. Calmodulin-dependent protein kinase activity, and Respiratory burst NADPH oxidase: A0A058ZUH1, EUGRSUZ_L00560, EUGRSUZ_K02482, EUGRSUZ_K02242, EUGRSUZ_K02914, EUGRSUZ_J01662, EUGRSUZ_J01946, EUGRSUZ_J02432, EUGRSUZ_J02968, A0A059AIZ4, A0A059ALV6, EUGRSUZ_I02347, EUGRSUZ_I02662, EUGRSUZ_H04056, EUGRSUZ_H04035, EUGRSUZ_H04313, EUGRSUZ_H04623, EUGRSUZ_H04298, EUGRSUZ_H04992, EUGRSUZ_H04514, EUGRSUZ_G01163, EUGRSUZ_G01804, EUGRSUZ_G02664, EUGRSUZ_G02633, EUGRSUZ_F00807, A0A059BPA6, EUGRSUZ_F01702, EUGRSUZ_F02231, EUGRSUZ_F02612, EUGRSUZ_F02611, EUGRSUZ_F03415, EUGRSUZ_E00128, EUGRSUZ_E00114, EUGRSUZ_E00130, EUGRSUZ_E00785, EUGRSUZ_E00806, EUGRSUZ_E04057, EUGRSUZ_C00118, EUGRSUZ_C00773, A0A059CU53, EUGRSUZ_C03823, A0A059D0N9, EUGRSUZ_B02363, EUGRSUZ_B03415, EUGRSUZ_A00262, EUGRSUZ_A00711, EUGRSUZ_A01544, EUGRSUZ_A02375, EUGRSUZ_A02545, EUGRSUZ_A02554
Mixed, incl. Calmodulin-dependent protein kinase activity, and Respiratory burst NADPH oxidase: A0A058ZUH1, EUGRSUZ_K02482, EUGRSUZ_K02914, EUGRSUZ_J01662, EUGRSUZ_J01946, EUGRSUZ_J02432, EUGRSUZ_J02968, A0A059ALV6, EUGRSUZ_I02347, EUGRSUZ_I02662, EUGRSUZ_H04056, EUGRSUZ_H04035, EUGRSUZ_H04623, EUGRSUZ_H04298, EUGRSUZ_H04992, EUGRSUZ_H04514, EUGRSUZ_G01163, EUGRSUZ_G02664, EUGRSUZ_G02633, EUGRSUZ_F00807, A0A059BPA6, EUGRSUZ_F02231, EUGRSUZ_F02612, EUGRSUZ_F02611, EUGRSUZ_F03415, EUGRSUZ_E00128, EUGRSUZ_E00114, EUGRSUZ_E00130, EUGRSUZ_E00785, EUGRSUZ_E00806, EUGRSUZ_E04057, EUGRSUZ_C00773, A0A059CU53, EUGRSUZ_C03823, A0A059D0N9, EUGRSUZ_A00262, EUGRSUZ_A00711, EUGRSUZ_A01544, EUGRSUZ_A02375, EUGRSUZ_A02545, EUGRSUZ_A02554
Mixed, incl. Calmodulin-dependent protein kinase activity, and Respiratory burst NADPH oxidase: A0A058ZUH1, EUGRSUZ_K02482, EUGRSUZ_K02914, EUGRSUZ_J01662, EUGRSUZ_J01946, EUGRSUZ_J02432, EUGRSUZ_I02347, EUGRSUZ_I02662, EUGRSUZ_H04056, EUGRSUZ_H04035, EUGRSUZ_H04623, EUGRSUZ_H04298, EUGRSUZ_H04992, EUGRSUZ_H04514, EUGRSUZ_G01163, EUGRSUZ_G02664, EUGRSUZ_G02633, EUGRSUZ_F00807, EUGRSUZ_F02231, EUGRSUZ_F02612, EUGRSUZ_F02611, EUGRSUZ_F03415, EUGRSUZ_E00128, EUGRSUZ_E00114, EUGRSUZ_E00130, EUGRSUZ_E00785, EUGRSUZ_E00806, EUGRSUZ_E04057, EUGRSUZ_C00773, EUGRSUZ_C03823, EUGRSUZ_A00262, EUGRSUZ_A00711, EUGRSUZ_A01544, EUGRSUZ_A02375, EUGRSUZ_A02545, EUGRSUZ_A02554
Calmodulin-dependent protein kinase activity, and Respiratory burst NADPH oxidase: A0A058ZUH1, EUGRSUZ_K02482, EUGRSUZ_K02914, EUGRSUZ_J01662, EUGRSUZ_J01946, EUGRSUZ_J02432, EUGRSUZ_I02347, EUGRSUZ_H04056, EUGRSUZ_H04298, EUGRSUZ_H04992, EUGRSUZ_H04514, EUGRSUZ_G01163, EUGRSUZ_G02664, EUGRSUZ_G02633, EUGRSUZ_F00807, EUGRSUZ_F02612, EUGRSUZ_F02611, EUGRSUZ_F03415, EUGRSUZ_E00128, EUGRSUZ_E00114, EUGRSUZ_E00130, EUGRSUZ_E00785, EUGRSUZ_E00806, EUGRSUZ_E04057, EUGRSUZ_C00773, EUGRSUZ_C03823, EUGRSUZ_A00262, EUGRSUZ_A01544, EUGRSUZ_A02375, EUGRSUZ_A02545, EUGRSUZ_A02554
Calmodulin-dependent protein kinase activity, and Respiratory burst NADPH oxidase: A0A058ZUH1, EUGRSUZ_K02482, EUGRSUZ_K02914, EUGRSUZ_J01662, EUGRSUZ_J01946, EUGRSUZ_J02432, EUGRSUZ_I02347, EUGRSUZ_H04056, EUGRSUZ_H04992, EUGRSUZ_H04514, EUGRSUZ_G01163, EUGRSUZ_G02664, EUGRSUZ_G02633, EUGRSUZ_F00807, EUGRSUZ_F02611, EUGRSUZ_F03415, EUGRSUZ_E00114, EUGRSUZ_E00785, EUGRSUZ_E00806, EUGRSUZ_E04057, EUGRSUZ_C00773, EUGRSUZ_A00262, EUGRSUZ_A01544, EUGRSUZ_A02375, EUGRSUZ_A02545, EUGRSUZ_A02554
Calcium-dependent protein kinase activity, and Respiratory burst NADPH oxidase: EUGRSUZ_K02914, EUGRSUZ_J01662, EUGRSUZ_J02432, EUGRSUZ_I02347, EUGRSUZ_H04056, EUGRSUZ_H04992, EUGRSUZ_H04514, EUGRSUZ_G01163, EUGRSUZ_G02633, EUGRSUZ_F00807, EUGRSUZ_F02611, EUGRSUZ_F03415, EUGRSUZ_E00785, EUGRSUZ_E04057, EUGRSUZ_C00773, EUGRSUZ_A00262, EUGRSUZ_A02375, EUGRSUZ_A02545
Respiratory burst NADPH oxidase, and Calcium-dependent protein kinase activity: EUGRSUZ_K02914, EUGRSUZ_J01662, EUGRSUZ_J02432, EUGRSUZ_I02347, EUGRSUZ_H04992, EUGRSUZ_H04514, EUGRSUZ_G02633, EUGRSUZ_F00807, EUGRSUZ_F02611, EUGRSUZ_E00785, EUGRSUZ_E04057, EUGRSUZ_C00773, EUGRSUZ_A00262
Respiratory burst NADPH oxidase, and Calcium-dependent protein kinase activity: EUGRSUZ_K02914, EUGRSUZ_J01662, EUGRSUZ_J02432, EUGRSUZ_I02347, EUGRSUZ_H04992, EUGRSUZ_H04514, EUGRSUZ_E00785, EUGRSUZ_C00773
Calcium-dependent protein kinase activity, and Allergen V5/Tpx-1-related, conserved site: EUGRSUZ_H04056, EUGRSUZ_G01163, EUGRSUZ_F03415, EUGRSUZ_A02375, EUGRSUZ_A02545
Calmodulin-dependent protein kinase activity, and Heat shock factor (HSF)-type, DNA-binding: EUGRSUZ_J01946, EUGRSUZ_G02664, EUGRSUZ_E00114, EUGRSUZ_E00806, EUGRSUZ_A01544, EUGRSUZ_A02554
IPT/TIG domain, and Serine aminopeptidase, S33: EUGRSUZ_I02662, EUGRSUZ_H04035, EUGRSUZ_H04623, EUGRSUZ_F02231, EUGRSUZ_A00711
Tyrosine kinase, catalytic domain, and Mitochondrial proton-transporting ATP synthase complex: EUGRSUZ_K02242, EUGRSUZ_G01804, EUGRSUZ_F01702, EUGRSUZ_C00118, EUGRSUZ_B03415
Mixed, incl. Positive regulation of transcription elongation from RNA polymerase II promoter, and Proline-rich receptor-like protein kinase PERK1-13-like: A0A058ZTP4, EUGRSUZ_J02672, EUGRSUZ_G00872, A0A059C7B4, EUGRSUZ_E03008
Mixed, incl. L-ascorbic acid metabolic process: EUGRSUZ_L02458, A0A058ZRT3, A0A058ZSW5, EUGRSUZ_E03575, EUGRSUZ_E03767
Mixed, incl. ApaG domain, and Calcium-dependent protein kinase activity: A0A058ZUB4, A0A059A2I5, EUGRSUZ_J01724, EUGRSUZ_H00342, EUGRSUZ_D01928
Copine, C-terminal, and PUB protein, U-box domain, plant: EUGRSUZ_K01281, EUGRSUZ_I00184, EUGRSUZ_I00736, EUGRSUZ_I01722, A0A059BNE4
